Carbohydrate-active enzymes of one genome, by CAZy family (locus or protein name [GenBank protein]).
Glycoside Hydrolases (GH) in 23 proteins; GlycosylTransferases (GT) in 42 proteins; Carbohydrate Esterases (CE) in 2 proteins; Carbohydrate-Binding Modules (CBM) in 9 proteins

GH3
  ACF60M_03080 [XIF25102.1]
  ACF60M_16515 [XIF23557.1]
GH4
  ACF60M_15905 [XIF23438.1]
GH13
  ACF60M_01490 [XIF24797.1]
  ACF60M_13475 [XIF22985.1]
  ACF60M_06710 [XIF25795.1]
  ACF60M_03425 [XIF25168.1]
GH18
  ACF60M_08190 [XIF26084.1]
GH23
  ACF60M_06655 [XIF25784.1]
  ACF60M_20240 [XIF24261.1]
  ACF60M_21860 (fragment) [XIF26877.1]
GH25
  ACF60M_08200 [XIF26086.1]
  ACF60M_01480 [XIF24795.1]
  ACF60M_02630 [XIF25016.1]
  ACF60M_09150 [XIF26272.1]
  ACF60M_14345 [XIF23144.1]
GH25+CBM50
  ACF60M_17825 [XIF23793.1]
GH77
  ACF60M_04635 (MalQ) [XIF25398.1]
GHnc
  ACF60M_00315 [XIF24571.1]
  ACF60M_03545 [XIF25191.1]
GT2
  ACF60M_09365 [XIF26314.1]
  ACF60M_03590 [XIF25200.1]
  ACF60M_03620 [XIF25205.1]
  ACF60M_11975 [XIF22697.1]
  ACF60M_14930 [XIF23249.1]
  ACF60M_03675 [XIF25216.1]
  ACF60M_03520 (fragment) [XIF25186.1]
  ACF60M_03555 [XIF25193.1]
  ACF60M_10735 [XIF26582.1]
  ACF60M_03515 [XIF25185.1]
  ACF60M_03565 [XIF25195.1]
  ACF60M_01575 [XIF24814.1]
  ACF60M_22075 [XIF26711.1]
  ACF60M_07025 [XIF25858.1]
  ACF60M_03550 [XIF25192.1]
GT4
  ACF60M_14920 [XIF23247.1]
  ACF60M_11960 [XIF22694.1]
  ACF60M_09945 [XIF26430.1]
  ACF60M_11980 [XIF22698.1]
  ACF60M_12770 [XIF22852.1]
  ACF60M_12765 [XIF22851.1]
  ACF60M_03710 [XIF25223.1]
  ACF60M_12760 [XIF22850.1]
  ACF60M_11970 (fragment) [XIF22696.1]
GT5
  ACF60M_03430 (GlgA) [XIF25169.1]
GT11
  ACF60M_09375 [XIF26316.1]
GT28
  ACF60M_04240 [XIF25321.1]
  ACF60M_10350 [XIF26509.1]
  ACF60M_12570 (MurG) [XIF22813.1]
GT35
  ACF60M_15960 [XIF23449.1]
  ACF60M_03445 [XIF25172.1]
GT39
  ACF60M_11580 [XIF22620.1]
GT51
  ACF60M_05040 [XIF25478.1]
  ACF60M_13210 [XIF22934.1]
GT119
  ACF60M_12575 (FtsW) [XIF22814.1]
  ACF60M_08830 [XIF26209.1]
GT121
  ACF60M_02235 [XIF24940.1]
GT122
  ACF60M_11965 [XIF22695.1]
  ACF60M_14915 [XIF23246.1]
GTnc
  ACF60M_12755 [XIF22849.1]
  ACF60M_09955 [XIF26432.1]
  ACF60M_03575 [XIF25197.1]
CE4
  ACF60M_00850 [XIF24674.1]
CE9
  ACF60M_21260 (NagA) [XIF24450.1]
CBM13
  ACF60M_12190 [XIF22740.1]
CBM13+CBMnc
  ACF60M_17605 [XIF23749.1]
CBM48+GH13
  ACF60M_18470 (GlgB) [XIF23919.1]
  ACF60M_05775 [XIF25620.1]
CBM54
  ACF60M_00570 [XIF24620.1]
  ACF60M_01980 [XIF24892.1]
CBMnc+GH13
  ACF60M_03450 (GlgB) [XIF25173.1]

Together, these records describe Eubacterium limosum El1405.